AGORA2 Prevotella salivae DSM 15606: Citric acid cycle
Organism: Prevotella salivae DSM 15606
18 reactions and 17 genes.
Reactions are grouped by the subsystem they have in other AGORA2 strains.

1. aconitase (half-reaction A, Citrate hydro-lyase) (ACONTa), EC 4.2.1.3
   Citrate <=> cis-Aconitate + Water  (cytoplasm)

2. aconitase (half-reaction B, Isocitrate hydro-lyase) (ACONTb), EC 4.2.1.3
   cis-Aconitate + Water <=> Isocitrate  (cytoplasm)

3. isocitrate dehydrogenase (NADP) (ICDHyr), EC 1.1.1.42
   Isocitrate + Nicotinamide adenine dinucleotide phosphate <=> 2-Oxoglutarate + Carbon dioxide + Nicotinamide adenine dinucleotide phosphate - reduced  (cytoplasm)

4. 2-oxoglutarate synthase (rev) (OOR2r), EC 1.2.7.3
   Carbon dioxide + Reduced ferredoxin + Succinyl-CoA <=> 2-Oxoglutarate + Coenzyme A + Oxidized ferredoxin + proton  (cytoplasm)
   Genes: 888832.3.1348_17.peg or 888832.3.1349_15.peg or 888832.3.1350_14.peg or 888832.3.1351_16.peg or 888832.3.276_15.peg or 888832.3.277_14.peg

5. Oxaloacetate synthase, reversible (OAASr), EC 2.3.3.1, 2.3.3.3, 4.1.3.7
   Citrate + Coenzyme A + proton <=> Acetyl-CoA + Water + Oxaloacetate  (cytoplasm)

6. Malate Dehydrogenase (MDH), EC 1.1.1.299, 1.1.1.37
   L-malate + Nicotinamide adenine dinucleotide <=> proton + Nicotinamide adenine dinucleotide - reduced + Oxaloacetate  (cytoplasm)
   Genes: 888832.3.1463_38.peg

7. phosphoenolpyruvate carboxykinase (PPCK), EC 4.1.1.49
   ATP + Oxaloacetate => ADP + Carbon dioxide + Phosphoenolpyruvate  (cytoplasm)
   Genes: 888832.3.912_20.peg

8. succinate dehyrdogenase (SUCD4), EC 1.3.99.1
   Flavin adenine dinucleotide reduced + Ubiquinone-8 <=> Flavin adenine dinucleotide oxidized + Ubiquinol-8  (cytoplasm)
   Genes: 888832.3.peg.775 and 888832.3.peg.777

9. fumarate reductase (FRD2), EC 1.3.99.1
   Fumarate + Menaquinol 8 => Menaquinone 8 + Succinate  (cytoplasm)
   Genes: 888832.3.775_23.peg or 888832.3.777_22.peg or 888832.3.778_25_32.peg

10. succinate dehydrogenase (irreversible) (menaquinone8) (SUCDimq)
   Menaquinone 8 + Succinate => Fumarate + Menaquinol 8  (cytoplasm)
   Genes: 888832.3.778_25_32.peg

11. fumarate reductase (FRD3), EC 1.3.99.1
   2-Demethylmenaquinol 8 + Fumarate => 2-Demethylmenaquinone 8 + Succinate  (cytoplasm)
   Genes: 888832.3.775_23.peg or 888832.3.777_22.peg or 888832.3.778_25_32.peg

12. succinate dehydrogenase (SUCD1), EC 1.3.5.2
   Flavin adenine dinucleotide oxidized + Succinate <=> Flavin adenine dinucleotide reduced + Fumarate  (cytoplasm)

13. fumarate reductase (FRD7), EC 1.3.99.1
   Fumarate + Ubiquinol-8 => Ubiquinone-8 + Succinate  (cytoplasm)

14. succinate dehydrogenase (irreversible) (SUCDi), EC 1.3.5.2
   Ubiquinone-8 + Succinate => Fumarate + Ubiquinol-8  (cytoplasm)
   Genes: 888832.3.778_25_32.peg

15. Fumarase (FUM), EC 4.2.1.2
   Fumarate + Water <=> L-malate  (cytoplasm)
   Genes: 888832.3.151_35.peg

16. malic enzyme (NAD) (ME1), EC 1.1.1.38
   L-malate + Nicotinamide adenine dinucleotide => Carbon dioxide + Nicotinamide adenine dinucleotide - reduced + Pyruvate  (cytoplasm)
   Genes: 888832.3.peg.1117 or 888832.3.peg.2143

17. pyruvate carboxylase (PC), EC 6.4.1.1
   ATP + Bicarbonate + Pyruvate => ADP + proton + Oxaloacetate + hydrogenphosphate  (cytoplasm)
   Genes: 888832.3.peg.1225

18. succinyl-CoA synthetase (ADP-forming) (SUCOAS), EC 6.2.1.5
   ATP + Coenzyme A + Succinate <=> ADP + hydrogenphosphate + Succinyl-CoA  (cytoplasm)

Genes: 888832.3.775_23.peg, 888832.3.777_22.peg, 888832.3.778_25_32.peg, 888832.3.151_35.peg, 888832.3.1463_38.peg, 888832.3.peg.1117, 888832.3.peg.2143, 888832.3.1348_17.peg, 888832.3.1349_15.peg, 888832.3.1350_14.peg, 888832.3.1351_16.peg, 888832.3.276_15.peg, 888832.3.277_14.peg, 888832.3.peg.1225, 888832.3.912_20.peg, 888832.3.peg.775, 888832.3.peg.777